Pyrimidine synthesis in Bacteroides coprosuis DSM 18011
Subsystem of AGORA2 Bacteroides coprosuis DSM 18011, a genome-scale metabolic model of Bacteroides coprosuis DSM 18011, version 2.01. It holds 12 reactions and 15 genes.

1. Carbamoyl-Phosphate Synthase (Glutamine-Hydrolysing) (CBPS), EC 6.3.5.5
   2 ATP + L-glutamine + Water + Bicarbonate -> 2 ADP + Carbamoyl phosphate + L-glutamate + 2 proton + hydrogenphosphate  (cytosol)
   Genes: BCOP_RS00990 and unknown gene

2. aspartate carbamoyltransferase (ASPCT), EC 2.1.3.2
   L-aspartate + Carbamoyl phosphate -> N-Carbamoyl-L-aspartate + proton + hydrogenphosphate  (cytosol)
   Genes: BCOP_RS10350 or BCOP_RS10355

3. Dihydroorotase (DHORTS), EC 3.5.2.3
   (S)-dihydroorotate + Water <-> N-Carbamoyl-L-aspartate + proton  (cytosol)
   Genes: BCOP_RS04360

4. CTP Synthase (Glutamine) (CTPS2), EC 6.3.4.2
   ATP + L-glutamine + Water + UTP -> ADP + CTP + L-glutamate + 2 proton + hydrogenphosphate  (cytosol)
   Genes: BCOP_RS10600

5. dihydoorotic acid dehydrogenase (quinone8) (DHORD2), EC 1.3.5.2
   (S)-dihydroorotate + Ubiquinone-8 -> Orotate + Ubiquinol-8  (cytosol)
   Genes: BCOP_RS08060 and BCOP_RS08055

6. Orotidine-5-phosphate pyrophosphate phosphoribosyltransferase (OROTPT), EC 2.4.2.10
   Orotate + 5-Phospho-alpha-D-ribose 1-diphosphate -> Orotidine 5-phosphate + Diphosphate  (cytosol)
   Genes: BCOP_RS03100

7. Orotidine-5-Phosphate Decarboxylase (OMPDC), EC 4.1.1.23
   proton + Orotidine 5-phosphate -> Carbon dioxide + UMP  (cytosol)
   Genes: BCOP_RS03940

8. dihydroorotic acid (menaquinone-8) (DHORD5), EC 1.3.5.2
   (S)-dihydroorotate + Menaquinone 8 -> Menaquinol 8 + Orotate  (cytosol)
   Genes: BCOP_RS08060 and BCOP_RS08055

9. Uridine Kinase (ATP:Uridine) (URIK1), EC 2.7.1.213, 2.7.1.48
   ATP + Uridine -> ADP + proton + UMP  (cytosol)
   Genes: BCOP_RS04225 or BCOP_RS02430

10. uridine kinase (GTP:Uridine) (URIK2), EC 2.7.1.48
   GTP + Uridine -> GDP + proton + UMP  (cytosol)
   Genes: BCOP_RS02430 or BCOP_RS04225

11. uridine kinase (ITP:Uridine) (URIK3), EC 2.7.1.48
   ITP(3-) + Uridine -> proton + IDP(3-) + UMP  (cytosol)
   Genes: BCOP_RS04225 or BCOP_RS02430

12. yUMP synthetase (YUMPS), EC 4.2.1.70
   alpha-D-Ribose 5-phosphate + uracil <-> Water + Pseudouridine 5-phosphate  (cytosol)
   Genes: (BCOP_RS04025 and BCOP_RS01845) or (BCOP_RS00915 and unknown genes and BCOP_RS03020 and unknown genes